# Solute transport > carrier-mediated transport > CDF superfamily > CDF family > zinc cation transporter (Zn-CDF)

Organism: Dioscorea dumetorum
Source: MapMan bin assignment (PLAZA 5.0)

Genes assigned to this bin (6):
DDU327G0008, DDU002G0133, DDU506G0287, DDU550G0144, DDU256G0236, DDU174G0033

Identifier: 24.2.9.2.3
Parent bin: Solute transport > carrier-mediated transport > CDF superfamily > CDF family
